Malonyl-CoA biosynthesis in Kangiella spongicola

Class: Lipid metabolism. Proteins placed by automatic annotation (unreviewed entries).

Sub-pathway: malonyl-CoA from acetyl-CoA
Step 1 of 1: biotin carboxylase (EC 6.3.4.14). Genes: accC (DL796_04920, A0A318DB91)
  N(6)-biotinyl-L-lysyl-[protein] + hydrogencarbonate + ATP = N(6)-carboxybiotinyl-L-lysyl-[protein] + ADP + phosphate + H(+) [RHEA:13501]
Step 1 of 1: acetyl-CoA carboxytransferase (EC 2.1.3.15). Genes: accA (DL796_07020, A0A318D209), accD (DL796_10025, A0A318D499)
  N(6)-carboxybiotinyl-L-lysyl-[protein] + acetyl-CoA = N(6)-biotinyl-L-lysyl-[protein] + malonyl-CoA [RHEA:54728]
